Organism: Methanothermus fervidus DSM 2088. Proteins placed by automatic annotation (unreviewed entries).

Sub-pathway: isopentenyl diphosphate from (R)-mevalonate
Step 1 of 3: mevalonate kinase (EC 2.7.1.36). Genes: mvk (Mfer_0895, E3GZG1)
  (R)-mevalonate + ATP = (R)-5-phosphomevalonate + ADP + H(+) [RHEA:17065]

Pathway: isopentenyl diphosphate biosynthesis via mevalonate pathway (isoprenoid biosynthesis) in Methanothermus fervidus DSM 2088.
